Homologous recombination - Prevotella scopos
KEGG pathway pscj03440
Organism: Prevotella scopos (Prokaryotes > Bacteria > Bacteroidota > Prevotella)
Derived from the reference map by orthology, which does not show that the pathway is active here.
Only part of this genome's gene assignments is listed here.
Class: Genetic Information Processing > Replication and repair

Genes
  pnp (J4856_05765): polyribonucleotide nucleotidyltransferase [K00962; EC 2.7.7.8]
  ruvC (J4856_02575): crossover junction endodeoxyribonuclease RuvC [K01159; EC 3.1.21.10]
  dnaB (J4856_02045): replicative DNA helicase [K02314; EC 5.6.2.3]
  J4856_10845: DNA primase [K02316; EC 2.7.7.101]
  polA (J4856_12915): DNA polymerase I [K02335; EC 2.7.7.7]
  dnaE (J4856_07535): DNA polymerase III subunit alpha [K02337; EC 2.7.7.7]
  dnaN (J4856_08700): DNA polymerase III subunit beta [K02338; EC 2.7.7.7]
  holA (J4856_09965): DNA polymerase III subunit delta [K02340; EC 2.7.7.7]
  J4856_07395: DNA polymerase III subunit delta [K02341; EC 2.7.7.7]
  J4856_03535: 3'-5' exoribonuclease [K02342; EC 2.7.7.7]
  J4856_08705: 3'-5' exonuclease [K02342; EC 2.7.7.7]
  J4856_10070: DNA polymerase III subunit gamma/tau [K02343; EC 2.7.7.7]
  topB (J4856_04465): DNA topoisomerase III [K03169; EC 5.6.2.1]
  J4856_09180: DNA topoisomerase 3 [K03169; EC 5.6.2.1]
  ruvB (J4856_05630): Holliday junction branch migration DNA helicase RuvB [K03551; EC 5.6.2.4]
  recA (J4856_10480): recombination protein RecA [K03553]
  recO (J4856_06300): DNA repair protein RecO (recombination protein O) [K03584]
  recF (J4856_01350): DNA replication and repair protein RecF [K03629]
  recN (J4856_08720): DNA repair protein RecN (Recombination protein N) [K03631]
  J4856_09865: RecQ family ATP-dependent DNA helicase [K03654; EC 5.6.2.4]
  recQ (J4856_11280): DNA helicase RecQ [K03654; EC 5.6.2.4]
  J4856_02025: UvrD-helicase domain-containing protein [K03657; EC 5.6.2.4]
  J4856_03525: UvrD-helicase domain-containing protein [K03657; EC 5.6.2.4]
  priA (J4856_06665): primosomal protein N' [K04066; EC 5.6.2.4]
  recR (J4856_04225): recombination protein RecR [K06187]
  recJ (J4856_09860): single-stranded-DNA-specific exonuclease [K07462; EC 3.1.-.-]
